Protein glycosylation in Pseudolysinimonas yzui

Class: Protein modification. Proteins placed by automatic annotation (unreviewed entries).

Other members. Genes: GCM10011600_20430 (A0A8J3GR75)
